# DNA damage response > base excision repair (BER) > apurinic/apyrimidinic (AP) endonuclease activities

Organism: Cenchrus purpureus
Source: MapMan bin assignment (PLAZA 5.0)

DNA damage response > base excision repair (BER) > apurinic/apyrimidinic (AP) endonuclease activities > AP-endonuclease (APE1) (2):
- GWHGAORA002526
- GWHGAORA037471

DNA damage response > base excision repair (BER) > apurinic/apyrimidinic (AP) endonuclease activities > AP-endonuclease (APE2) (2):
GWHGAORA007411, GWHGAORA048389

DNA damage response > base excision repair (BER) > apurinic/apyrimidinic (AP) endonuclease activities > AP-endonuclease (ARP) (1):
GWHGAORA031272

Identifier: 14.5.10
Parent bin: DNA damage response > base excision repair (BER)
Child terms with annotated genes: DNA damage response > base excision repair (BER) > apurinic/apyrimidinic (AP) endonuclease activities > AP-endonuclease (APE1) (2); DNA damage response > base excision repair (BER) > apurinic/apyrimidinic (AP) endonuclease activities > AP-endonuclease (APE2) (2); DNA damage response > base excision repair (BER) > apurinic/apyrimidinic (AP) endonuclease activities > AP-endonuclease (ARP) (1)
